Thauera sp. JM12B12

Carbohydrate-active enzymes of this genome, by CAZy family (locus or protein name [GenBank protein]).
Taxonomy ID: 3142262
Lineage: cellular organisms; Bacteria; Pseudomonadati; Pseudomonadota; Betaproteobacteria; Rhodocyclales; Zoogloeaceae; Thauera; unclassified Thauera
Glycoside Hydrolases (GH) in 18 proteins; GlycosylTransferases (GT) in 28 proteins; Polysaccharide Lyases (PL) in 1 proteins; Carbohydrate Esterases (CE) in 2 proteins; Carbohydrate-Binding Modules (CBM) in 4 proteins

GH3 (1): AAG895_11225 (NagZ) [XAO86236.1]
GH17 (1): AAG895_13665 [XAO89522.1]
GH17+GT2 (1): AAG895_13675 [XAO86693.1]
GH19 (1): AAG895_00205 [XAO87721.1]
GH23 (6): AAG895_13585 [XAO89521.1]; AAG895_14700 [XAO86892.1]; AAG895_08885 [XAO89349.1]; AAG895_08265 [XAO89234.1]; AAG895_02810 [XAO88220.1]; AAG895_15835 [XAO87100.1]
GH73 (1): AAG895_07050 (FlgJ) [XAO89007.1]
GH102 (1): AAG895_16795 [XAO87282.1]
GH103 (2): AAG895_07455 [XAO89086.1]; AAG895_06880 (MltB) [XAO88975.1]
GH158 (1): AAG895_05280 [XAO89454.1]
GH171 (1): AAG895_01990 [XAO88063.1]
GHnc (2): AAG895_00725 [XAO87823.1]; AAG895_11590 (MltG) [XAO86305.1]
GT2 (1): AAG895_03980 [XAO88450.1]
GT4 (14): AAG895_17440 [XAO87396.1]; AAG895_17455 [XAO87399.1]; AAG895_05050 [XAO88647.1]; AAG895_17305 [XAO87369.1]; AAG895_08020 [XAO89186.1]; AAG895_05005 [XAO88638.1]; AAG895_00890 [XAO87852.1]; AAG895_17360 (fragment) [XAO87380.1]; AAG895_17325 [XAO87373.1]; AAG895_11435 [XAO86274.1]; AAG895_01610 [XAO87990.1]; AAG895_05025 [XAO88642.1]; AAG895_17465 (fragment) [XAO87401.1]; AAG895_05035 [XAO88644.1]
GT9 (1): AAG895_17340 [XAO87376.1]
GT19 (1): AAG895_09135 (LpxB) [XAO89396.1]
GT28 (1): AAG895_15470 (MurG) [XAO87032.1]
GT30 (2): AAG895_05090 [XAO88655.1]; AAG895_15620 (WaaA) [XAO87059.1]
GT51 (2): AAG895_03495 [XAO88353.1]; AAG895_16915 (MtgA) [XAO87299.1]
GT104 (1): AAG895_00295 (EarP) [XAO87739.1]
GT119 (2): AAG895_00720 (RodA) [XAO87822.1]; AAG895_15475 (FtsW) [XAO87033.1]
GTnc (2): AAG895_05105 [XAO88658.1]; AAG895_17330 [XAO87374.1]
PL14 (1): AAG895_05065 [XAO88650.1]
CE4 (1): AAG895_14070 (PuuE) [XAO86769.1]
CE11 (1): AAG895_15440 (LpxC) [XAO87026.1]
CBM50 (4): AAG895_18475 (LysM) [XAO87590.1]; AAG895_17035 [XAO87321.1]; AAG895_06865 [XAO89470.1]; AAG895_00425 [XAO87764.1]